One subsystem of AGORA2 Enterobacter cloacae ERR2221157, a genome-scale metabolic model of Enterobacter cloacae ERR2221157, version 2.01: 10 reactions and 7 genes.

1. dihydrodipicolinate synthase, EC 4.3.3.7
   L-Aspartate 4-semialdehyde + Pyruvate => 2,3-Dihydrodipicolinate + 2 H2O + H+  (cytosol)

2. Dihydrodipicolinate reductase (NADPH), reversible, EC 1.3.1.26
   2,3-Dihydrodipicolinate + H+ + NADPH <=> NADP+ + 2,3,4,5-Tetrahydrodipicolinate  (cytosol)

3. tetrahydrodipicolinate succinylase, EC 2.3.1.117
   H2O + Succinyl-CoA + 2,3,4,5-Tetrahydrodipicolinate => CoA + N-Succinyl-2-L-amino-6-oxoheptanedioate  (cytosol)
   Genes: ERR2221157.contigs.RAST.CDS.1147

4. succinyldiaminopimelate transaminase, EC 2.6.1.17
   2-Oxoglutarate + N-Succinyl-LL-2,6-diaminoheptanedioate <=> L-glutamate + N-Succinyl-2-L-amino-6-oxoheptanedioate  (cytosol)
   Genes: ERR2221157.contigs.RAST.CDS.672

5. L-2-Amino-6-oxopimelate conversion to 2,3,4,5-Tetrahydrodipicolinate (spontaneous)
   L-2-Amino-6-oxopimelate => H2O + H+ + 2,3,4,5-Tetrahydrodipicolinate  (cytosol)

6. succinyl-diaminopimelate desuccinylase, EC 3.5.1.18
   H2O + N-Succinyl-LL-2,6-diaminoheptanedioate => LL-2,6-Diaminoheptanedioate + Succinate  (cytosol)
   Genes: ERR2221157.contigs.RAST.CDS.2269

7. diaminopimelate epimerase, EC 5.1.1.7
   LL-2,6-Diaminoheptanedioate <=> meso-2,6-Diaminoheptanedioate  (cytosol)
   Genes: ERR2221157.contigs.RAST.CDS.142

8. diaminopimelate decarboxylase, EC 4.1.1.20
   meso-2,6-Diaminoheptanedioate + H+ => CO2 + L-lysine  (cytosol)
   Genes: ERR2221157.contigs.RAST.CDS.3001

9. Lysine 2,3-aminomutase (EC 5.4.3.2)
   L-lysine <=> (3S)-3,6-Diaminohexanoate  (cytosol)
   Genes: ERR2221157.contigs.RAST.CDS.486

10. lysine decarboxylase, EC 4.1.1.18
   H+ + L-lysine => 1,5-Diaminopentane + CO2  (cytosol)
   Genes: ERR2221157.contigs.RAST.CDS.1167

Genes: ERR2221157.contigs.RAST.CDS.3001, ERR2221157.contigs.RAST.CDS.142, ERR2221157.contigs.RAST.CDS.486, ERR2221157.contigs.RAST.CDS.1167, ERR2221157.contigs.RAST.CDS.2269, ERR2221157.contigs.RAST.CDS.672, ERR2221157.contigs.RAST.CDS.1147

Subsystem: Lysine metabolism